Organism: Neisseria cinerea ATCC 14685
Category: Metabolic
Propagated by homology from PW000813

Summary:
Asparagine is an amino acid used in protein synthesis, specifically the biosynthesis of glycoproteins. In E.coli, L-asparagine can be synthesized from L-aspartic acid by either utilizing asparagine synthetase B with L-glutamine or ammonia. Both reactions are driven by ATP however the reaction with ammonia utilizes both asparagine synthetase B and aspartate-ammonia ligase.

Reactions among these elements:
1. L-Asparagine + Water => L-Aspartic acid + Ammonium; catalyst: asparaginase

Proteins:
Aminotransferase; 5-methyltetrahydropteroyltriglutamate--homocysteine methyltransferase

Genes in the diagram:
NEICINOT_04729, gatB, metE, NEICINOT_04740

Compounds and other labels in the diagram:
Adenosine monophosphate; Adenosine triphosphate; Ammonium; Hydrogen Ion; L-Asparagine; L-Aspartic acid; L-Glutamic acid; L-Glutamine; Oxalacetic acid; Oxoglutaric acid; Pyrophosphate; Water

Pathway: Asparagine Biosynthesis (PW404883)